MapMan bin: RNA processing > RNA export > receptor-mediated nuclear transport > cargo adapter protein activities
Species: Oryza sativa Japonica Group
Database: MapMan bin assignment (MapMan store resource 541)
Identifier: 16.3.1.2
Parent bin: RNA processing > RNA export > receptor-mediated nuclear transport
Child terms with annotated genes: RNA processing > RNA export > receptor-mediated nuclear transport > cargo adapter protein activities > trimethylguanosine-capped RNA import adaptor (Snurportin) (1); RNA processing > RNA export > receptor-mediated nuclear transport > cargo adapter protein activities > snRNA export adaptor (PHAX) (1)

RNA processing > RNA export > receptor-mediated nuclear transport > cargo adapter protein activities > trimethylguanosine-capped RNA import adaptor (Snurportin) (1):
- LOC4326461 (uncharacterized LOC4326461)

RNA processing > RNA export > receptor-mediated nuclear transport > cargo adapter protein activities > snRNA export adaptor (PHAX) (1):
- LOC4324680 (uncharacterized LOC4324680)
